GPR37
Organism: Callithrix jacchus

Ligands in cell-cell communication lists:
- BGLAP: listed by ConnectomeDB2025; inferred from the human pair; PMID 34678058
- PSAP: listed by ConnectomeDB2025; inferred from the human pair; PMID 23690594